GDP-L-fucose biosynthesis via de novo pathway in Clostridium drakei

Class: Nucleotide-sugar biosynthesis. Proteins placed by automatic annotation (unreviewed entries).

Sub-pathway: GDP-L-fucose from GDP-alpha-D-mannose
Step 2 of 2: GDP-L-fucose synthase (EC 1.1.1.271). Genes: fcl (B9W14_18420, A0A2U8DUS7)
  GDP-beta-L-fucose + NADP(+) = GDP-4-dehydro-alpha-D-rhamnose + NADPH + H(+) [RHEA:18885]
